Organism: Caenorhabditis elegans

Inferred computationally, by protein orthology, from the curated human pathway; names of forms and residue numbers follow that pathway's proteins.

Steps, following the curated links (steps without a link are placed after those that make their inputs):

1. Extracellular folate import across the plasma membrane
Inputs: FOLA [extracellular region] + H+ [extracellular region]
Outputs: H+ [cytosol] + FOLA [cytosol]
Catalyst: Homologues of SLC46A1 [plasma membrane], folic acid:proton symporter activity
Where:
  FOLA = folate(2-)
  Homologues of SLC46A1 = any of slcr-46.1, slcr-46.3, slc-46A, slcr-46.2
Evidence (PubMed): 17129779, 17962486, 8662720
Leads to: step 3, step 2

2. DHFR2 reduces FOLA to DHF
Inputs: NADPH + H+ + FOLA
Outputs: NADP+ + DHF
Location: cytosol
Catalyst: DHFR2 (dhfr-1), folate reductase activity
Where:
  DHF = dihydrofolate(2-)
Evidence (PubMed): 6323448
Leads to: step 4

3. DHFR dimer reduces FOLA to DHF
Inputs: NADPH + H+ + FOLA
Outputs: NADP+ + DHF
Location: cytosol
Catalyst: DHFR dimer, folate reductase activity
Where:
  DHFR dimer = complex of 2 DHFR2 (dhfr-1)
Evidence (PubMed): 6323448, 2248959
Leads to: step 4

4. DHF is reduced to tetrahydrofolate (THF)
Inputs: NADPH + H+ + DHF
Outputs: NADP+ + THF
Location: cytosol
Catalyst: DHFR2 (dhfr-1), folate reductase activity
Where:
  THF = (6S)-5,6,7,8-tetrahydrofolate(2-)
Evidence (PubMed): 6323448, 2248959
Leads to: step 16, step 5

5. FPGS-2 transforms THF to THFPG
Inputs: 5 ATP + 5 L-Glu + THF
Outputs: THFPG + 5 ADP + 5 Pi
Location: cytosol
Catalyst: FPGS-2 (F25B5.6), tetrahydrofolylpolyglutamate synthase activity (EC 6.3.2.17)
Where:
  L-Glu = L-glutamate(1-)
  THFPG = tetrahydrofolyl-poly(glutamic acid) macromolecule
Evidence (PubMed): 1409616, 8662720
Leads to: step 6, step 12

6. MTHFD1 dimer ligates HCOOH to THFPG to form 10-formyl-THFPG
Inputs: HCOOH + ATP + THFPG
Outputs: ADP + 10-formyl-THFPG + Pi
Location: cytosol
Catalyst: MTHFD1 dimer, formate-tetrahydrofolate ligase activity (EC 6.3.4.3)
Where:
  HCOOH = formate
  10-formyl-THFPG = 10-formyltetrahydrofolyl polyglutamate macromolecule
  MTHFD1 dimer = complex of 2 dao-3
Evidence (PubMed): 3053686, 3871768
Leads to: step 7, step 11

7. MTHFD1 dimer transforms 10-formyl-THFPG to 5,10-methenyl-THFPG
Inputs: 10-formyl-THFPG
Outputs: 5,10-methenyl-THFPG + H2O
Location: cytosol
Catalyst: MTHFD1 dimer, methenyltetrahydrofolate cyclohydrolase activity (EC 3.5.4.9)
Where:
  5,10-methenyl-THFPG = 5,10-methenyltetrahydrofolate polyglutamate macromolecule
Evidence (PubMed): 3053686, 3871768
Leads to: step 8

8. MTHFD1 dimer dehydrogenates 5,10-methenyl-THFPG to 5,10-methylene-THFPG
Inputs: NADPH + H+ + 5,10-methenyl-THFPG
Outputs: NADP+ + 5,10-methylene-THFPG
Location: cytosol
Catalyst: MTHFD1 dimer, methylenetetrahydrofolate dehydrogenase (NADP+) activity (EC 1.5.1.5)
Where:
  5,10-methylene-THFPG = 5,10-methylenetetrahydrofolate polyglutamate macromolecule
Evidence (PubMed): 3053686, 3871768
Leads to: step 13

9. 5,10-methyleneTHF polyglutamate + NADP+ <=> 5,10-methenylTHF polyglutamate + NADPH + H+
Inputs: NADP+ + 5,10-methylene-THFPG
Outputs: NADPH + H+ + 5,10-methenyl-THFPG
Location: cytosol
Catalyst: MTHFD1 dimer, methylenetetrahydrofolate dehydrogenase (NADP+) activity (EC 1.5.1.5)
Evidence (PubMed): 3053686, 3871768
Leads to: step 10

10. 5,10-methenylTHF polyglutamate + H2O <=> 10-formylTHF polyglutamate
Inputs: 5,10-methenyl-THFPG + H2O
Outputs: 10-formyl-THFPG
Location: cytosol
Catalyst: MTHFD1 dimer, methenyltetrahydrofolate cyclohydrolase activity (EC 3.5.4.9)
Evidence (PubMed): 3053686, 3871768
Leads to: step 11

11. ALDH1L1 dehydrogenates 10-formyl-THFPG to THFPG
Inputs: NADP+ + 10-formyl-THFPG + H2O
Outputs: NADPH + H+ + THFPG + CO2
Location: cytosol
Catalyst: ALDH1L1 tetramer, aldehyde dehydrogenase (NAD+) activity (EC 1.2.1.3)
Where:
  ALDH1L1 tetramer = complex of 4 phospho-ALDH1L1 (alh-3)
  phospho-ALDH1L1 (alh-3): with O-phosphopantetheine-L-serine at 354
Evidence (PubMed): 21238436, 20498374
Leads to: step 12

12. SHMT1 tetramer transfers hydroxymethyl group to THFPG to form 5,10-methylene-THFPG
Inputs: THFPG + Ser
Outputs: 5,10-methylene-THFPG + L-glycine
Location: cytosol
Catalyst: SHMT1 tetramer, aldehyde-lyase activity (active unit: mel-32 {N6-pyridoxal phosphate-L-lysine at 257}) (EC 4.1.2)
Where:
  Ser = L-serine zwitterion
  L-glycine = glycine zwitterion
  SHMT1 tetramer = complex of 4 mel-32 {N6-pyridoxal phosphate-L-lysine at 257}
Evidence (PubMed): 9753690
Leads to: step 13

13. MTHFR dimer reduces 5,10-methylene-THFPG to 5-methyl-THFPG
Inputs: NADPH + H+ + 5,10-methylene-THFPG
Outputs: NADP+ + 5-methyl-THFPG
Location: cytosol
Catalyst: MTHFR dimer, methylenetetrahydrofolate reductase [NAD(P)H] activity (EC 1.5.1.20)
Where:
  5-methyl-THFPG = 5-methyltetrahydrofolyl polyglutamate macromolecule
  MTHFR dimer = complex of 2 MTHFR (mthf-1)
Evidence (PubMed): 7726158
Leads on, in another pathway, to: Methionine is reformed

14. 5,10-methyleneTHF polyglutamate + glycine <=> tetrahydrofolate polyglutamate (THF polyglutamate) + serine
Inputs: 5,10-methylene-THFPG + L-glycine
Outputs: THFPG + Ser
Location: cytosol
Catalyst: SHMT1 tetramer, aldehyde-lyase activity (active unit: mel-32 {N6-pyridoxal phosphate-L-lysine at 257}) (EC 4.1.2)
Evidence (PubMed): 9753690

15. ALDH1L2 dehydrogenates 10-formyl-THFPG to THFPG
Inputs: H2O + 10-formyl-THFPG + NADP+
Outputs: THFPG + NADPH + CO2 + H+
Location: mitochondrial matrix
Catalyst: ADH1L2 tetramer, aldehyde dehydrogenase (NAD+) activity (EC 1.2.1.3)
Where:
  ADH1L2 tetramer = complex of 4 phospho-ALDH1L2 (alh-3)
  phospho-ALDH1L2 (alh-3): with O-phosphopantetheine-L-serine at 375
Evidence (PubMed): 21238436, 20498374

16. SLC25A32 transports THF from cytosol to mitochondrial matrix
Inputs: THF [cytosol]
Outputs: THF [mitochondrial matrix]
Catalyst: slc-25A32 [mitochondrial inner membrane], folic acid transmembrane transporter activity
Evidence (PubMed): 10978331, 8662720
Leads to: step 17

17. Mitochondrial FPGS-1 transforms THF to THFPG
Inputs: THF + 6 L-Glu + 6 ATP
Outputs: THFPG + 6 Pi + 6 ADP
Location: mitochondrial matrix
Catalyst: FPGS-1 (F25B5.6), tetrahydrofolylpolyglutamate synthase activity (EC 6.3.2.17)
Evidence (PubMed): 1409616, 8662720

18. Cytosolic folate export across the plasma membrane
Inputs: H+ [cytosol] + FOLA [cytosol]
Outputs: FOLA [extracellular region] + H+ [extracellular region]
Catalyst: Homologues of SLC46A1 [plasma membrane], folic acid:proton symporter activity
Evidence (PubMed): 17129779, 17962486, 8662720

19. MTHFD1L transforms 10-formyl-THF to HCOOH and THF
Inputs: 10-formyl-THF + Pi + ADP
Outputs: THF + HCOOH + ATP
Location: mitochondrial matrix
Catalyst: MTHFD1L dimer, formate-tetrahydrofolate ligase activity (EC 6.3.4.3)
Where:
  10-formyl-THF = (6R)-10-formyltetrahydrofolate(2-)
  MTHFD1L dimer = complex of 2 dao-3
Evidence (PubMed): 16171773, 12937168, 19948730

20. SLC25A32 transports THF from mitochondrial matrix to cytosol
Inputs: THF [mitochondrial matrix]
Outputs: THF [cytosol]
Catalyst: slc-25A32 [mitochondrial inner membrane], folic acid transmembrane transporter activity
Evidence (PubMed): 10978331, 8662720

21. MTHFD1L dimer ligates HCOOH to THF to form 10-formyl-THF
Inputs: THF + HCOOH + ATP
Outputs: 10-formyl-THF + Pi + ADP
Location: mitochondrial matrix
Catalyst: MTHFD1L dimer, formate-tetrahydrofolate ligase activity (EC 6.3.4.3)
Evidence (PubMed): 16171773, 12937168, 19948730

22. SLC19A1 transports 5-methyl-THF from extracellular region to cytosol
Inputs: 5-methyl-THF [extracellular region]
Outputs: 5-methyl-THF [cytosol]
Catalyst: Homologues of SLC19A1 [plasma membrane], folic acid transmembrane transporter activity
Where:
  5-methyl-THF = (6S)-5-methyltetrahydrofolate(2-)
  Homologues of SLC19A1 = any of folt-2, folt-1, folt-3
Evidence (PubMed): 7852378, 10347183
Leads to: step 23

23. FPGS-2 transforms 5-methyl-THF to 5-methyl-THFPG
Inputs: 5 ATP + 5 L-Glu + 5-methyl-THF
Outputs: 5 ADP + 5 Pi + 5-methyl-THFPG
Location: cytosol
Catalyst: FPGS-2 (F25B5.6), tetrahydrofolylpolyglutamate synthase activity (EC 6.3.2.17)
Evidence (PubMed): 1409616, 8662720
Leads on, in another pathway, to: Methionine is reformed

24. DHFR dimer binds DHFR inhibitors
Inputs: DHFR dimer + DHFR inhibitors
Outputs: DHFR dimer:DHFR inhibitors
Location: cytosol
Where:
  DHFR inhibitors = any of methotrexate, pemetrexed, trimetrexate, pralatrexate, diflunisal
  methotrexate = methotrexate [Guide to Pharmacology:4815]
  pemetrexed = pemetrexed [Guide to Pharmacology:6837]
  trimetrexate = trimetrexate [Guide to Pharmacology:7613]
  pralatrexate = pralatrexate [Guide to Pharmacology:6840]
  diflunisal = diflunisal [Guide to Pharmacology:7162]
  DHFR dimer:DHFR inhibitors = complex of DHFR dimer, DHFR inhibitors
Evidence (PubMed): 32658475, 19424049, 10091649, 33053560, 32423175, 17308042, 33163492, 23409799

25. MTHFS transforms 5-formyl-THFPG to 5,10-methenyl-THFPG
Inputs: ATP + 5-formyl-THFPG
Outputs: H+ + ADP + 5,10-methenyl-THFPG + Pi
Location: cytosol
Catalyst: MTHFS (Y106G6E.4), 5-formyltetrahydrofolate cyclo-ligase activity (EC 6.3.3.2)
Where:
  5-formyl-THFPG = 5-methyltetrahydrofolyl polyglutamate macromolecule
Evidence (PubMed): 8522195, 3801490

Members (15): F25B5.6, Y106G6E.4, alh-3, dao-3, dhfr-1, folt-1, folt-2, folt-3, mel-32, mthf-1, slc-25A32, slc-46A, slcr-46.1, slcr-46.2, slcr-46.3

Pathway: Metabolism of folate and pterines
Reactome R-CEL-196757; GO: folic acid metabolic process (GO:0046655)

Part of: Metabolism of water-soluble vitamins and cofactors

Evidence (PubMed): 11001804, 10466189